Protein homeostasis > ubiquitin-proteasome system > ubiquitin-fold protein conjugation > Cullin-based ubiquitylation complexes > CUL3-BTB E3 ubiquitin ligase complexes > BTB/POZ substrate adaptor activities > substrate adaptor (NPY)
Populus trichocarpa, MapMan bin assignment (PLAZA 5.0)

Identifier: 19.2.2.8.2.2.8
Parent bin: Protein homeostasis > ubiquitin-proteasome system > ubiquitin-fold protein conjugation > Cullin-based ubiquitylation complexes > CUL3-BTB E3 ubiquitin ligase complexes > BTB/POZ substrate adaptor activities

Genes assigned to this bin (5):
- LOC7465067 (BTB/POZ domain-containing protein NPY2)
- LOC7468689 (BTB/POZ domain-containing protein NPY1)
- LOC7469629 (BTB/POZ domain-containing protein NPY2)
- LOC7489767 (BTB/POZ domain-containing protein NPY4)
- LOC7458421 (BTB/POZ domain-containing protein NPY1)
